Heme O biosynthesis in Pontibacter flavimaris

Class: Porphyrin-containing compound metabolism. Proteins placed by automatic annotation (unreviewed entries).

Sub-pathway: heme O from protoheme
Step 1 of 1: heme o synthase (EC 2.5.1.141). Genes: ctaB (A3841_02600, A0A1Q5PB64)
  heme b + (2E,6E)-farnesyl diphosphate + H2O = Fe(II)-heme o + diphosphate [RHEA:28070]
